Phospholipid biosynthesis in Cronobacter sakazakii ATCC 29544

Genome GCF_000982825.1 (Gammaproteobacteria); 8 of 8 orthologous groups present.

- PlsB, Glycerol-3-phosphate O-acyltransferase (COG2937; EC 2.3.1.15): CSK29544_RS06805 (WP_038860620.1, 808 aa)
- PlsC, 1-acyl-sn-glycerol-3-phosphate acyltransferase (COG0204; EC 2.3.1.51): CSK29544_RS04830 (WP_029039546.1, 302 aa), CSK29544_RS08155 (WP_007895237.1, 245 aa), CSK29544_RS08560 (WP_014728131.1, 719 aa)
- CdsA, CDP-diglyceride synthetase (COG0575; EC 2.7.7.41): CSK29544_RS00475 (WP_004386133.1, 285 aa)
- Cls, Phosphatidylserine/phosphatidylglycerophosphate/cardiolipin synthase (COG1502; EC 2.7.8.8): CSK29544_RS09380 (WP_004386364.1, 451 aa), CSK29544_RS14040 (WP_007850578.1, 486 aa), CSK29544_RS17900 (WP_029039368.1, 495 aa), CSK29544_RS18935 (WP_029038903.1, 413 aa)
- Psd, Phosphatidylserine decarboxylase (COG0688; EC 4.1.1.65): CSK29544_RS07170 (WP_007887503.1, 320 aa)
- PgsA, Phosphatidylglycerophosphate synthase (COG0558; EC 2.7.8.5): CSK29544_RS12960 (WP_004387984.1, 182 aa)
- PgpA, Phosphatidylglycerophosphatase A (COG1267; EC 3.1.3.27): CSK29544_RS20440 (WP_004387751.1, 173 aa)
- PgpB, Membrane-associated phospholipid phosphatase (COG0671; EC 3.1.3.27): CSK29544_RS14175 (WP_004387673.1, 254 aa), CSK29544_RS18665 (WP_007901377.1, 197 aa)
